Cryptococcus neoformans var. grubii H99 (sysyboom/iCNG99): Lysine degradation
Organism: Cryptococcus neoformans
30 reactions and 42 genes.

- Oxygen + L-Pipecolate → Hydrogen peroxide + H+ + (S)-2,3,4,5-Tetrahydropyridine-2-carboxylate in the cytoplasm. L-Pipecolate:oxygen 1,6-oxidoreductase (EC 1.5.3.7), encoded by CNAG_06266 or CNAG_05115 or CNAG_06777 or CNAG_04946 or CNAG_02984 or CNAG_05346. homology;annotation
- H2O + H+ + (S)-2,3,4,5-Tetrahydropyridine-2-carboxylate ⇌ L-2-Aminoadipate 6-semialdehyde in the cytoplasm. (S)-2-amino-6-oxohexanoate hydro-lyase (spontaneous) (EC 1.2.1.31, 1.4.1.18), no gene assigned. homology;merlin
- NADPH + L-Glutamate + L-2-Aminoadipate 6-semialdehyde + H+ → NADP+ + N6-(L-1,3-Dicarboxypropyl)-L-lysine + H2O in the cytoplasm. N6-(L-1,3-Dicarboxypropyl)-L-lysine:NADP+ oxidoreductase (EC 1.5.1.10), encoded by CNAG_03476. homology;annotation
- NAD+ + N6-(L-1,3-Dicarboxypropyl)-L-lysine + H2O → NADH + L-Lysine + H+ + 2-Oxoglutarate in the cytoplasm. N6-(L-1,3-Dicarboxypropyl)-L-lysine:NAD+ oxidoreductase (L-lysine-forming) (EC 1.5.1.7), encoded by CNAG_06849. homology;annotation
- L-2-Aminoadipate + 2-Oxoglutarate ⇌ L-Glutamate + 2-Oxoadipate in the cytoplasm. L-2-aminoadipate:2-oxoglutarate aminotransferase (EC 2.6.1.39), encoded by CNAG_05820 or CNAG_03808 or CNAG_06555 or CNAG_03828. homology;annotation
- Oxygen + N6,N6,N6-Trimethyl-L-lysine + 2-Oxoglutarate → Succinate + CO2 + (3S)-3-Hydroxy-N6,N6,N6-trimethyl-L-lysine in the cytoplasm. N6,N6,N6-Trimethyl-L-lysine,2-oxoglutarate:oxygen oxidoreductase (3-hydroxylating) (EC 1.14.11.8), encoded by CNAG_05675. homology;annotation
- Oxygen + 4-Trimethylammoniobutanoate + 2-Oxoglutarate → Succinate + CO2 + Carnitine in the cytoplasm. 4-Trimethylammoniobutanoate,2-oxoglutarate:oxygen oxidoreductase (3-hydroxylating) (EC 1.14.11.1), encoded by CNAG_00403 or CNAG_05675. homology;annotation
- NAD+ + H2O + 4-Trimethylammoniobutanal → NADH + 2 H+ + 4-Trimethylammoniobutanoate in the cytoplasm. 4-Trimethylammoniobutanal:NAD+ 1-oxidoreductase; (EC 1.2.1.3, 1.2.1.47), encoded by CNAG_06010 or CNAG_06018 or CNAG_01078 or CNAG_00735 or CNAG_05113 or CNAG_06628. homology;annotation
- NAD+ + H2O + 4-Trimethylammoniobutanal → NADH + 2 H+ + 4-Trimethylammoniobutanoate in the mitochondria. 4-Trimethylammoniobutanal:NAD+ 1-oxidoreductase; (EC 1.2.1.3, 1.2.1.47), encoded by CNAG_06010 or CNAG_06018 or CNAG_01078 or CNAG_00735 or CNAG_05113 or CNAG_06628. homology;annotation
- Oxygen + 4-Trimethylammoniobutanoate + 2-Oxoglutarate → Succinate + CO2 + Carnitine in the mitochondria. 4-Trimethylammoniobutanoate,2-oxoglutarate:oxygen oxidoreductase (3-hydroxylating) (EC 1.14.11.1), encoded by CNAG_00403 or CNAG_05675. homology;annotation
- NAD+ + (S)-3-Hydroxybutanoyl-CoA ⇌ NADH + H+ + Acetoacetyl-CoA in the cytoplasm. (S)-3-Hydroxybutanoyl-CoA:NAD+ oxidoreductase (EC 1.1.1.35), encoded by CNAG_04553 or CNAG_05378 or CNAG_04308 or CNAG_00861 or CNAG_02734. homology;annotation
- 2 Acetyl-CoA ⇌ CoA + Acetoacetyl-CoA in the cytoplasm. acetyl-CoA:acetyl-CoA C-acetyltransferase (EC 2.3.1.9, 2.3.1.16), encoded by CNAG_00490 or CNAG_02918 or CNAG_00524. homology;annotation
- NAD+ + (S)-3-Hydroxybutanoyl-CoA ⇌ NADH + H+ + Acetoacetyl-CoA in the mitochondria. (S)-3-Hydroxybutanoyl-CoA:NAD+ oxidoreductase (EC 1.1.1.35), encoded by CNAG_04553 or CNAG_05378 or CNAG_04308 or CNAG_00861 or CNAG_02734. homology;annotation
- 2 Acetyl-CoA ⇌ CoA + Acetoacetyl-CoA in the mitochondria. acetyl-CoA:acetyl-CoA C-acetyltransferase (EC 2.3.1.9, 2.3.1.16), encoded by CNAG_00490 or CNAG_02918 or CNAG_00524. homology;annotation
- NAD+ + (S)-3-Hydroxybutanoyl-CoA ⇌ NADH + H+ + Acetoacetyl-CoA in the nucleus. (S)-3-Hydroxybutanoyl-CoA:NAD+ oxidoreductase (EC 1.1.1.35), encoded by CNAG_04553 or CNAG_05378 or CNAG_04308 or CNAG_00861 or CNAG_02734. homology;annotation
- (S)-3-Hydroxybutanoyl-CoA ⇌ H2O + Crotonoyl-CoA in the mitochondria. (S)-3-hydroxybutanoyl-CoA hydro-lyase (EC 4.2.1.17), encoded by CNAG_04531. homology;annotation
- NAD+ + H2O + 5-Oxopentanoate ⇌ NADH + 2 H+ + Glutarate in the cytoplasm. glutarate-semialdehyde:NAD+ oxidoreductase (EC 1.2.1.20), encoded by CNAG_04467 or CNAG_01027. homology;annotation
- NAD+ + H2O + 5-Oxopentanoate ⇌ NADH + 2 H+ + Glutarate in the mitochondria. glutarate-semialdehyde:NAD+ oxidoreductase (EC 1.2.1.20), encoded by CNAG_04467 or CNAG_01027. homology;annotation
- CoA + [Dihydrolipoyllysine-residue succinyltransferase] S-glutaryldihydrolipoyllysine → H+ + Glutaryl-CoA + Enzyme N6-(dihydrolipoyl)lysine in the mitochondria. Glutaryl-CoA:dihydrolipoamide S-succinyltransferase (EC 2.3.1.61), encoded by CNAG_03596. homology;annotation
- H+ + Glutaryl-CoA + Electron-transferring flavoprotein → Reduced electron-transferring flavoprotein + Crotonoyl-CoA + CO2 in the mitochondria. glutaryl-CoA:electron-transfer flavoprotein 2,3-oxidoreductase (decarboxylating) (EC 1.3.8.6), encoded by CNAG_03275. homology;annotation
- S-Adenosyl-L-methionine + Protein lysine → S-Adenosyl-L-homocysteine + Protein N6-methyl-L-lysine + H+ in the cytoplasm. rxn06515 (EC 2.1.1.59, 2.1.1.60, 2.1.1.354, 2.1.1.355), encoded by CNAG_03188 or CNAG_01882 or CNAG_07553 or CNAG_07994 or CNAG_05404 or CNAG_05423 or CNAG_01243. homology;annotation;merlin
- S-Adenosyl-L-methionine + Protein N6-methyl-L-lysine → S-Adenosyl-L-homocysteine + Protein N6,N6-dimethyl-L-lysine + H+ in the cytoplasm. S-adenosyl-L-methionine:cytochrome-c-L-lysine N6-methyltransferase (EC 2.1.1.59, 2.1.1.60, 2.1.1.354, 2.1.1.355), encoded by CNAG_03188 or CNAG_02749 or CNAG_01882 or CNAG_07553 or CNAG_07994 or CNAG_05404 or CNAG_05423 or CNAG_01243. homology;annotation;merlin
- S-Adenosyl-L-methionine + Protein lysine → S-Adenosyl-L-homocysteine + Protein N6-methyl-L-lysine + H+ in the nucleus. rxn06515 (EC 2.1.1.59, 2.1.1.60, 2.1.1.354, 2.1.1.355), encoded by CNAG_03188 or CNAG_01882 or CNAG_07553 or CNAG_07994 or CNAG_05404 or CNAG_05423 or CNAG_01243. homology;annotation;merlin
- S-Adenosyl-L-methionine + Protein N6-methyl-L-lysine → S-Adenosyl-L-homocysteine + Protein N6,N6-dimethyl-L-lysine + H+ in the nucleus. S-adenosyl-L-methionine:cytochrome-c-L-lysine N6-methyltransferase (EC 2.1.1.59, 2.1.1.60, 2.1.1.354, 2.1.1.355), encoded by CNAG_03188 or CNAG_02749 or CNAG_01882 or CNAG_07553 or CNAG_07994 or CNAG_05404 or CNAG_05423 or CNAG_01243. homology;annotation;merlin
- S-Adenosyl-L-methionine + Protein N6,N6-dimethyl-L-lysine → S-Adenosyl-L-homocysteine + Protein N6,N6,N6-trimethyl-L-lysine in the nucleus. S-adenosyl-L-methionine:cytochrome-c-L-lysine N6-methyltransferase (EC 2.1.1.59, 2.1.1.60, 2.1.1.354, 2.1.1.355), encoded by CNAG_03188 or CNAG_01882 or CNAG_07553 or CNAG_07994 or CNAG_05404 or CNAG_01243. homology;annotation;merlin
- Oxygen + 4-Trimethylammoniobutanoate + 2-Oxoglutarate → Succinate + CO2 + Carnitine in the nucleus. 4-Trimethylammoniobutanoate,2-oxoglutarate:oxygen oxidoreductase (3-hydroxylating) (EC 1.14.11.1), encoded by CNAG_00403 or CNAG_05675. homology;annotation
- NADPH + L-Lysine + H+ + 2-Oxoglutarate → NADP+ + N6-(L-1,3-Dicarboxypropyl)-L-lysine + H2O in the mitochondria. N6-(L-1,3-Dicarboxypropyl)-L-lysine:NADP+ oxidoreductase (L-lysine-forming) (EC 1.5.1.8), encoded by CNAG_00247. homology;annotation
- NAD+ + N6-(L-1,3-Dicarboxypropyl)-L-lysine + H2O → NADH + L-Glutamate + L-2-Aminoadipate 6-semialdehyde + H+ in the mitochondria. N6-(L-1,3-Dicarboxypropyl)-L-lysine:NAD+ oxidoreductase; (EC 1.5.1.9), encoded by CNAG_00247. homology;annotation
- NAD+ + L-2-Aminoadipate 6-semialdehyde + H2O → NADH + L-2-Aminoadipate + 2 H+ in the mitochondria. L-2-aminoadipate-6-semialdehyde:NAD+ 6-oxidoreductase (EC 1.2.1.31), encoded by CNAG_00735. homology;annotation
- NADP+ + L-2-Aminoadipate 6-semialdehyde + H2O → NADPH + L-2-Aminoadipate + 2 H+ in the mitochondria. L-2-aminoadipate-6-semialdehyde:NADP+ 6-oxidoreductase (EC 1.2.1.31), encoded by CNAG_00735. homology;annotation

Genes: CNAG_06849, CNAG_06266, CNAG_05115, CNAG_06777, CNAG_04946, CNAG_02984, CNAG_05346, CNAG_06010, CNAG_06018, CNAG_01078, CNAG_00735, CNAG_05113, CNAG_06628, CNAG_05820, CNAG_03808, CNAG_06555, CNAG_03828, CNAG_05675, CNAG_04553, CNAG_05378, CNAG_04308, CNAG_00861, CNAG_02734, CNAG_04531, CNAG_04467, CNAG_01027, CNAG_03596, CNAG_03476, CNAG_03275, CNAG_03188, CNAG_02749, CNAG_01882, CNAG_07553, CNAG_07994, CNAG_05404, CNAG_05423, CNAG_01243, CNAG_00490, CNAG_02918, CNAG_00524, CNAG_00403, CNAG_00247